Paraclostridium ghonii NCTR 3900

Carbohydrate-active enzymes of this genome, by CAZy family (locus or protein name [GenBank protein]).
Taxonomy ID: 29358
Lineage: cellular organisms; Bacteria; Bacillati; Bacillota; Clostridia; Peptostreptococcales; Peptostreptococcaceae; Paraclostridium
Glycoside Hydrolases (GH) in 27 proteins; GlycosylTransferases (GT) in 31 proteins; Carbohydrate Esterases (CE) in 10 proteins; Carbohydrate-Binding Modules (CBM) in 9 proteins

GH1 (1): LZ906_009590 [XEN35741.1]
GH4 (3): LZ906_016460 [XEN38467.1]; LZ906_002395 [XEN37311.1]; LZ906_003085 [XEN37444.1]
GH13 (4): LZ906_014805 [XEN36752.1]; LZ906_012080 (TreC) [XEN36230.1]; LZ906_005785 [XEN37961.1]; LZ906_009455 [XEN35714.1]
GH18 (2): LZ906_006245 [XEN38052.1]; LZ906_014000 [XEN36600.1]
GH18+CBM5 (1): LZ906_009365 [XEN35696.1]
GH18+CBM5+CBM5 (1): LZ906_009360 [XEN35695.1]
GH23 (2): LZ906_011830 [XEN36181.1]; LZ906_003370 [XEN37494.1]
GH25+CBM50 (1): LZ906_002765 [XEN37385.1]
GH73 (5): LZ906_006940 [XEN38189.1]; LZ906_004555 [XEN37722.1]; LZ906_004985 [XEN37803.1]; LZ906_003140 [XEN37454.1]; LZ906_008310 [XEN35488.1]
GH170 (1): LZ906_011580 [XEN36132.1]
GH190 (2): LZ906_013975 (SleC) [XEN36595.1]; LZ906_005450 [XEN37896.1]
GHnc (3): LZ906_017205 (fragment) [XEN38692.1]; LZ906_004990 [XEN37804.1]; LZ906_002625 [XEN37357.1]
GT2 (8): LZ906_012395 [XEN36293.1]; LZ906_013250 [XEN36459.1]; LZ906_011950 [XEN36205.1]; LZ906_011765 [XEN36168.1]; LZ906_013155 [XEN36440.1]; LZ906_004350 [XEN37681.1]; LZ906_008425 [XEN35511.1]; LZ906_004310 [XEN37674.1]
GT2+GT4 (1): LZ906_009550 [XEN35733.1]
GT4 (5): LZ906_011960 [XEN36207.1]; LZ906_011890 [XEN36193.1]; LZ906_009545 [XEN35732.1]; LZ906_011875 [XEN36190.1]; LZ906_013230 (fragment) [XEN36455.1]
GT5 (1): LZ906_014815 (GlgA) [XEN36754.1]
GT26 (1): LZ906_013225 [XEN36454.1]
GT28 (3): LZ906_011380 [XEN36092.1]; LZ906_012935 (MurG) [XEN36397.1]; LZ906_000125 [XEN36944.1]
GT32 (1): LZ906_013245 [XEN36458.1]
GT35 (1): LZ906_014810 [XEN36753.1]
GT51 (3): LZ906_004075 [XEN37630.1]; LZ906_006970 [XEN38195.1]; LZ906_013555 [XEN36515.1]
GT119 (3): LZ906_012940 (SpovE) [XEN36398.1]; LZ906_005340 [XEN37874.1]; LZ906_003470 (RodA) [XEN37513.1]
GT134 (1): LZ906_011955 [XEN36206.1]
GTnc (2): LZ906_002315 (fragment) [XEN37295.1]; LZ906_011865 [XEN36188.1]
CE4 (9): LZ906_001780 [XEN37192.1]; LZ906_006210 (PdaA) [XEN38045.1]; LZ906_006300 [XEN38063.1]; LZ906_014045 [XEN36609.1]; LZ906_015225 [XEN36799.1]; LZ906_001730 [XEN37184.1]; LZ906_004665 [XEN37740.1]; LZ906_012735 [XEN36358.1]; LZ906_011485 [XEN36113.1]
CE9 (1): LZ906_003105 (NagA) [XEN37448.1]
CBM48+GH13 (1): LZ906_014830 (GlgB) [XEN36757.1]
CBM50 (3): LZ906_015265 [XEN36807.1]; LZ906_017260 [XEN38735.1]; LZ906_006745 [XEN38150.1]
CBM92+CBMnc (1): LZ906_007985 [XEN35424.1]